Glutathione metabolism in Magnetovibrio blakemorei

Class: Sulfur metabolism. Proteins placed by automatic annotation (unreviewed entries).

Member: gamma-glutamyltransferase (EC 2.3.2.2); glutathione gamma-glutamate hydrolase (EC 3.4.19.13). Genes: BEN30_06740 (A0A1E5Q9Q6)
  an N-terminal (5-L-glutamyl)-[peptide] + an alpha-amino acid = 5-L-glutamyl amino acid + an N-terminal L-alpha-aminoacyl-[peptide] [RHEA:23904]
  glutathione + H2O = L-cysteinylglycine + L-glutamate [RHEA:28807]
  an S-substituted glutathione + H2O = an S-substituted L-cysteinylglycine + L-glutamate [RHEA:59468]
Member: glutathione gamma-glutamate hydrolase (EC 3.4.19.13); gamma-glutamyltransferase (EC 2.3.2.2). Genes: BEN30_08630 (A0A1E5Q8E4)
  an S-substituted glutathione + H2O = an S-substituted L-cysteinylglycine + L-glutamate [RHEA:59468]
  glutathione + H2O = L-cysteinylglycine + L-glutamate [RHEA:28807]
  an N-terminal (5-L-glutamyl)-[peptide] + an alpha-amino acid = 5-L-glutamyl amino acid + an N-terminal L-alpha-aminoacyl-[peptide] [RHEA:23904]
